pentacyclic triterpene biosynthesis

Organism: Medicago truncatula
Source: MtruncatulaCyc table of 20230103 (computationally predicted pathway/genome database)
The source copy stores no step order; order and directions below are inferred from shared metabolites.

Reactions in order:
1. (3S)-2,3-epoxy-2,3-dihydrosqualene => isomultiflorenol (EC 5.4.99.36; RXN-12103)
   no enzyme is linked to this step in the database
2. (3S)-2,3-epoxy-2,3-dihydrosqualene => δ-amyrin (EC 5.4.99.55; RXN-12847)
   no enzyme is linked to this step in the database
3. (3S)-2,3-epoxy-2,3-dihydrosqualene => friedelin (EC 5.4.99.50; RXN-12101)
   no enzyme is linked to this step in the database
4. (3S)-2,3-epoxy-2,3-dihydrosqualene => glutinol (EC 5.4.99.49; RXN-12099)
   no enzyme is linked to this step in the database
5. (3S)-2,3-epoxy-2,3-dihydrosqualene => β-amyrin (EC 5.4.99.39; RXN-7570)
   enzyme: β-amyrin synthase, encoded by bas1, MtrunA17_Chr3g0090601, MtrunA17_Chr3g0090611, MtrunA17_Chr4g0000131, MtrunA17_Chr4g0000181, MtrunA17_Chr4g0000191, MtrunA17_Chr4g0020031, MtrunA17_Chr7g0228111, MtrunA17_Chr8g0342241, MtrunA17_Chr8g0342251, MtrunA17_Chr8g0342261, MtrunA17_Chr8g0342271, MtrunA17_Chr8g0342281, MtrunA17_Chr8g0342291, MtrunA17_Chr8g0342301, MtrunA17_Chr8g0342311, MtrunA17_Chr8g0342321, MtrunA17_Chr8g0342331
6. (3S)-2,3-epoxy-2,3-dihydrosqualene => taraxerol (EC 5.4.99.35; RXN-9916)
   no enzyme is linked to this step in the database
7. (3S)-2,3-epoxy-2,3-dihydrosqualene => germanicol (EC 5.4.99.34; RXN-9915)
   no enzyme is linked to this step in the database
8. (3S)-2,3-epoxy-2,3-dihydrosqualene <=> multiflorenol (EC 5.4.99; RXN-12102)
   no enzyme is linked to this step in the database
9. (3S)-2,3-epoxy-2,3-dihydrosqualene => α-amyrin (EC 5.4.99.40; RXN-8434)
   enzyme: α-amyrin synthase, encoded by MtrunA17_Chr8g0342251, MtrunA17_Chr8g0342271, MtrunA17_Chr8g0342291, MtrunA17_Chr8g0342301, MtrunA17_Chr8g0342311, MtrunA17_Chr8g0342321
10. (3S)-2,3-epoxy-2,3-dihydrosqualene => lupeol (EC 5.4.99.41; RXN-111)
   enzyme: lupeol synthase, encoded by MtrunA17_Chr6g0463651, MtrunA17_Chr6g0463661, MtrunA17_Chr6g0463671, MtrunA17_Chr6g0463691, MtrunA17_Chr6g0463701, MtrunA17_Chr6g0463711, MtrunA17_Chr6g0463721, MtrunA17_Chr6g0488871, MtrunA17_Chr6g0488881

Genes (27): bas1, MtrunA17_Chr3g0090601, MtrunA17_Chr3g0090611, MtrunA17_Chr4g0000131, MtrunA17_Chr4g0000181, MtrunA17_Chr4g0000191, MtrunA17_Chr4g0020031, MtrunA17_Chr7g0228111, MtrunA17_Chr8g0342241, MtrunA17_Chr8g0342251, MtrunA17_Chr8g0342261, MtrunA17_Chr8g0342271, MtrunA17_Chr8g0342281, MtrunA17_Chr8g0342291, MtrunA17_Chr8g0342301, MtrunA17_Chr8g0342311, MtrunA17_Chr8g0342321, MtrunA17_Chr8g0342331, MtrunA17_Chr6g0463651, MtrunA17_Chr6g0463661, MtrunA17_Chr6g0463671, MtrunA17_Chr6g0463691, MtrunA17_Chr6g0463701, MtrunA17_Chr6g0463711, MtrunA17_Chr6g0463721, MtrunA17_Chr6g0488871, MtrunA17_Chr6g0488881

Identifier: PWY-7251
Synonyms: pentacyclic triterpenoid biosynthesis
Pathway class: Metabolic Clusters; Triterpenoid Biosynthesis
Expected taxonomic range: Viridiplantae
